Organism: Chaetomium globosum CBS 148.51. Proteins placed by automatic annotation (unreviewed entries).

Sub-pathway: L-cysteine from L-homocysteine and L-serine
Step 1 of 2: cystathionine beta-synthase (EC 4.2.1.22). Genes: CHGG_03434 (Q2H8M0)
  L-homocysteine + L-serine = L,L-cystathionine + H2O [RHEA:10112]

Pathway: L-cysteine biosynthesis (amino-acid biosynthesis) in Chaetomium globosum CBS 148.51.
